# Phytohormone action > abscisic acid > conjugation and degradation > abscisic acid hydroxylase

Organism: Oryza sativa ssp. japonica
Source: MapMan bin assignment (PLAZA 5.0)

Genes assigned to this bin (3):
- LOC9269675 (abscisic acid 8'-hydroxylase 1-like)
- LOC4347261 (abscisic acid 8'-hydroxylase 3-like)
- LOC4345810 (abscisic acid 8'-hydroxylase 2-like)

Identifier: 11.1.3.2
Parent bin: Phytohormone action > abscisic acid > conjugation and degradation
